Organism: Streptococcus acidominimus. Proteins placed by automatic annotation (unreviewed entries).

Member: glucuronate isomerase (EC 5.3.1.12). Genes: uxaC (BU200_03795, A0A1Q8EEA9)
  D-glucuronate = D-fructuronate [RHEA:13049]
  aldehydo-D-galacturonate = keto-D-tagaturonate [RHEA:27702]
Member: mannonate dehydratase (EC 4.2.1.8). Genes: uxuA (BU200_03790, A0A1Q8EE92)
  D-mannonate = 2-dehydro-3-deoxy-D-gluconate + H2O [RHEA:20097]

Pathway: pentose and glucuronate interconversion (carbohydrate metabolism) in Streptococcus acidominimus.
